Pathway: Novobiocin biosynthesis - Serratia grimesii
KEGG pathway sgri00401
Organism: Serratia grimesii (Prokaryotes > Bacteria > Enterobacteria > Serratia)
Derived from the reference map by orthology, which does not show that the pathway is active here.
Only part of this genome's gene assignments is listed here.
Class: Metabolism > Biosynthesis of other secondary metabolites

Reactions:
* L-Tyrosine <=> 3-(4-Hydroxyphenyl)pyruvate. L-Tyrosine + 2-Oxoglutarate <=> 3-(4-Hydroxyphenyl)pyruvate + L-Glutamate (R00734, EC 2.6.1.1, 2.6.1.57, 2.6.1.9). Catalysed by aspartate aminotransferase: aspC (SGBXF1_01694); histidinol-phosphate aminotransferase: hisC (SGBXF1_01587); aromatic-amino-acid transaminase: tyrB_1 (SGBXF1_03106), tyrB_2 (SGBXF1_04392).
* Prephenate => 3-(4-Hydroxyphenyl)pyruvate. Prephenate + NAD+ <=> 3-(4-Hydroxyphenyl)pyruvate + CO2 + NADH + H+ (R01728, EC 1.3.1.12). Catalysed by chorismate mutase / prephenate dehydrogenase: tyrA (SGBXF1_00799).
